Pathway: Glycosaminoglycan biosynthesis - chondroitin sulfate / dermatan sulfate - Eleginops maclovinus (Patagonian blennie)
KEGG pathway emac00532
Organism: Eleginops maclovinus (Patagonian blennie) (Eukaryotes > Animals > Fishes > other Teleostei)
Derived from the reference map by orthology, which does not show that the pathway is active here.
Class: Metabolism > Glycan biosynthesis and metabolism

Glycosaminoglycans (GAGs) are linear polysaccharide chains consisting of repeating disaccharide units and form proteglycans by covalently attaching to their core proteins. Chondroitin sulfate (CS) is a glycosaminoglycan with the disaccharide unit of beta-D-galactosamine (GalNAc) and beta-D-glucuronic acid (GlcA), and often modified with ester-linked sulfate at certain positions. Dermatan sulfate (DS) is a modified form of CS, in which a portion of D-glucuronate residues is epimerized to L-iduronates (IdoA). CS and DS are linked to serine residues in core proteins via a linkage tetrasaccharide formed by the transfer of xylose and three more residues. The assembly process of CS is initiated by transferring GalNAc residue to the linkage tetrasaccharide. The polymerization is catalyzed by bifunctional enzymes (chondroitin synthases) possessing both beta 1,3 glucuronosyltransferase and beta 1,4 N-acetylgalactosaminyltransferase activities. Chondroitin polymerization also requires the action of the chondroitin polymerizing factor. There are various O-sulfation patterns in CS and DS, where 4-O sulfation and 6-O sulfation of GalNAc and 2-O-sulfation of the uronic acids (GlcA / IdoA) are mainly found.

## Glycosaminoglycan biosynthesis, linkage tetrasaccharide (module M00057, complete in this genome)
1) [Protein]-L-serine => (Xyl)1 (Ser)1. UDP-D-xylose + [Protein]-L-serine <=> UDP + G00154 (R05925, EC 2.4.2.26). Catalysed by protein xylosyltransferase: xylt1 (134864022), xylt2 (134878692), 134878778.
2) (Xyl)1 (Ser)1 => (Gal)1 (Xyl)1 (Ser)1. UDP-D-galactose + G00154 <=> UDP + G00155 (R05926, EC 2.4.1.133). Catalysed by xylosylprotein 4-beta-galactosyltransferase: b4galt7 (134860232).
3) (Gal)1 (Xyl)1 (Ser)1 => (Gal)2 (Xyl)1 (Ser)1. UDP-D-galactose + G00155 <=> UDP + G00156 (R05927, EC 2.4.1.134). Catalysed by galactosylxylosylprotein 3-beta-galactosyltransferase: b3galt6 (134883630).
4) (Gal)2 (Xyl)1 (Ser)1 => (Gal)2 (GlcA)1 (Xyl)1 (Ser)1. UDP-D-glucuronate + G00156 <=> UDP + G00157 (R05928, EC 2.4.1.135). Catalysed by galactosylgalactosylxylosylprotein 3-beta-glucuronosyltransferase 3: b3gat3 (134876313).

## Glycosaminoglycan biosynthesis, chondroitin sulfate backbone (module M00058, complete in this genome)
1) (Gal)2 (GlcA)1 (Xyl)1 (Ser)1 => (Gal)2 (GalNAc)1 (GlcA)1 (Xyl)1 (Ser)1. UDP-N-acetyl-D-galactosamine + G00157 <=> UDP + G00158 (R05929, EC 2.4.1.174). Catalysed by chondroitin sulfate N-acetylgalactosaminyltransferase 1/2: csgalnact2 (134859187), csgalnact1a (134867971), 134873084.
2) (Gal)2 (GalNAc)1 (GlcA)1 (Xyl)1 (Ser)1 => (Gal)2 (GalNAc)1 (GlcA)2 (Xyl)1 (Ser)1. UDP-D-glucuronate + G00158 <=> UDP + G00159 (R05931, EC 2.4.1.226). Catalysed by chondroitin polymerizing factor: chpfa (134867720); chondroitin polymerizing factor 2: chpf2 (134883723); chondroitin sulfate synthase: chsy1 (134863157), chsy3 (134868505).
3) (Gal)2 (GalNAc)1 (GlcA)2 (Xyl)1 (Ser)1 => (Gal)2 (GalNAc)2 (GlcA)2 (Xyl)1 (Ser)1. UDP-N-acetyl-D-galactosamine + G00159 <=> UDP + G00160 (R05932, EC 2.4.1.175). Catalysed by chondroitin polymerizing factor: chpfa; chondroitin sulfate synthase: chsy1, chsy3.

## Further reactions
* Chondroitin <=> Dermatan (R04104, EC 5.1.3.19). Catalysed by chondroitin-glucuronate 5-epimerase: 134857989, dse (134877226).

## Other genes on the map
* chst13 (134864523): carbohydrate sulfotransferase 11 isoform X1 [K01017; EC 2.8.2.5]
* chst11 (134879470): carbohydrate sulfotransferase 11 [K01017; EC 2.8.2.5]
* 134883367: carbohydrate sulfotransferase 11-like [K01017; EC 2.8.2.5]
* chst3a (134858325): carbohydrate sulfotransferase 3a [K01020; EC 2.8.2.17]
* 134870378: carbohydrate sulfotransferase 3-like [K01020; EC 2.8.2.17]
* usta (134876938): dermatan/chondrotin sulfate uronyl 2-O-sulfotransferase UST [K03193; EC 2.8.2.-]
* 134864596: carbohydrate sulfotransferase 12-like [K04742; EC 2.8.2.5]
* 134876004: carbohydrate sulfotransferase 12-like isoform X1 [K04742; EC 2.8.2.5]
* 134877654: carbohydrate sulfotransferase 12-like [K04742; EC 2.8.2.5]
* chst7 (134870006): carbohydrate sulfotransferase 7 [K04743; EC 2.8.2.17]
* chst14 (134870113): carbohydrate sulfotransferase 14 [K08105; EC 2.8.2.35]
* 134859235: carbohydrate sulfotransferase 15-like isoform X1 [K08106; EC 2.8.2.33]
* 134871411: carbohydrate sulfotransferase 15-like [K08106; EC 2.8.2.33]

## Modules complete in this genome
* Glycosaminoglycan biosynthesis, linkage tetrasaccharide (M00057)
* Glycosaminoglycan biosynthesis, chondroitin sulfate backbone (M00058)
